Organism: Pistacia vera

Inferred computationally, by protein orthology, from the curated rice pathway; names of forms and residue numbers follow that pathway's proteins.

Steps, following the curated links (steps without a link are placed after those that make their inputs):

Step 1: Aromatic-L-amino-acid decarboxylase
Equation: L-Trp => CO2 + tryptamine
Takes place in: cytosol
Catalyst: Tryptophan decarboxylase, aromatic-L-amino-acid decarboxylase activity (EC 4.1.1.28)
Where:
  L-Trp = L-tryptophan zwitterion
  Tryptophan decarboxylase = any of Homologues of Tryptophan decarboxylase (LOC_OS08G04560.1), Homologues of Tryptophan decarboxylase (LOC_OS05G43510.1), LOC116143682, LOC116108066
  Homologues of Tryptophan decarboxylase (LOC_OS08G04560.1) = any of LOC116121079, LOC116136764
  Homologues of Tryptophan decarboxylase (LOC_OS05G43510.1) = any of LOC116129050, EVM0018090, LOC116144606, EVM0023160
Next: step 2, step 4
Leads on, in another pathway, to: Strictosidine synthase

Step 2: tryptamine+H2O+O2->ammonia+indole acetaldehyde+H2O2
Equation: tryptamine + H2O + O2 => NH3 + indole acetaldehyde + H2O2
Takes place in: cytosol
Catalyst: Homologues of Amine oxidase, primary methylamine oxidase activity (EC 1.4.3.21)
Where:
  indole acetaldehyde = indol-3-ylacetaldehyde
  Homologues of Amine oxidase = any of LOC116128760, LOC116119681
Next: step 3

Step 3: Indole-3-acetaldehyde oxidase
Equation: indole acetaldehyde + O2 + H2O => IAA + H2O2
Takes place in: cytosol
Catalyst: LOC116130641, indole-3-acetaldehyde oxidase activity (EC 1.2.3.7)
Where:
  IAA = indole-3-acetic acid

Step 4: tryptamine+O2+NADPH->N-hydroxyl-tryptamine+H2O+NADP+
Equation: tryptamine + O2 + NADPH + H+ => N-hydroxyl-tryptamine + H2O + NADP+
Takes place in: cytosol
Catalyst: YUCCA like, oxidoreductase activity, acting on paired donors, with incorporation or reduction of molecular oxygen, NAD(P)H as one donor, and incorporation of one atom of oxygen (EC 1.14.13)
Where:
  YUCCA like = any of LOC116133055, Homologues of flavin monooxygenase (LOC_OS01G53200.1)
  Homologues of flavin monooxygenase (LOC_OS01G53200.1) = any of LOC116127891, LOC116124463

Step 5: Tryptophan aminotransferase
Equation: 2OG + L-Trp => L-Glu + indole-3-pyruvate
Takes place in: cytosol
Catalyst: Homologues of Tryptophan aminotransferase (LOC_OS05G07720.1), L-tryptophan:2-oxoglutarate transaminase activity (EC 2.6.1.27)
Where:
  2OG = 2-oxoglutarate(2-)
  L-Glu = L-glutamate(1-)
  indole-3-pyruvate = 3-(indol-3-yl)pyruvic acid
  Homologues of Tryptophan aminotransferase (LOC_OS05G07720.1) = any of LOC116118575, LOC116124469

Step 6: indole-3-pyruvate+O2+NADPH+H+->indole-3-acetate+CO2+NADP++H2O
Equation: indole-3-pyruvate + O2 + NADPH + H+ => IAA + CO2 + NADP+ + H2O
Takes place in: cytosol

Step 7: indole-3-acetaldoxime->indole-3-acetonitrile+H2O
Equation: indole-3-acetaldoxime => indole-3-acetonitrile + H2O
Takes place in: cytosol
Catalyst: Homologues of Indole-3-acetaldoxime dehydratase (LOC_OS01G12750.1), indoleacetaldoxime dehydratase activity (EC 4.8.1.3)
Where:
  indole-3-acetaldoxime = indol-3-ylacetaldehyde oxime
  Homologues of Indole-3-acetaldoxime dehydratase (LOC_OS01G12750.1) = any of LOC116141689, EVM0031315, LOC116141690, LOC116124480, LOC116137139
Next: step 8

Step 8: indole-3-acetonitrile+H2O->ammonia+indole-3-acetate
Equation: indole-3-acetonitrile + H2O => NH3 + IAA
Takes place in: cytosol
Catalyst: LOC116105637, nitrilase activity (EC 3.5.5.1)

Members (22): EVM0018090, EVM0023160, EVM0031315, LOC116105637, LOC116108066, LOC116118575, LOC116119681, LOC116121079, LOC116124463, LOC116124469, LOC116124480, LOC116127891, LOC116128760, LOC116129050, LOC116130641, LOC116133055, LOC116136764, LOC116137139, LOC116141689, LOC116141690, LOC116143682, LOC116144606

Pathway: IAA biosynthesis I
Plant Reactome R-PVE-1119486; GO: obsolete indoleacetic acid biosynthetic process via tryptophan (GO:0009848)

Parent pathway: Hormone signaling, transport, and metabolism